Protein neddylation in Fusarium langsethiae

Class: Protein modification. Proteins placed by automatic annotation (unreviewed entries).

Other members. Genes: FLAG1_05469 (A0A0M9EX99), FLAG1_00988 (A0A0M9F513)
